Organism: Flavobacterium hydrophilum. Proteins placed by automatic annotation (unreviewed entries).

Sub-pathway: (R)-pantoate from 3-methyl-2-oxobutanoate
Step 1 of 2: 3-methyl-2-oxobutanoate hydroxymethyltransferase (EC 2.1.2.11). Genes: panB (DMB68_02420, A0A2V4CJM6)
  (6R)-5,10-methylene-5,6,7,8-tetrahydrofolate + 3-methyl-2-oxobutanoate + H2O = 2-dehydropantoate + (6S)-5,6,7,8-tetrahydrofolate [RHEA:11824]

Sub-pathway: beta-alanine from L-aspartate
Step 1 of 1: aspartate 1-decarboxylase (EC 4.1.1.11). Genes: panD (DMB68_13885, A0A2V4C379)
  L-aspartate + H(+) = beta-alanine + CO2 [RHEA:19497]

Sub-pathway: (R)-pantothenate from (R)-pantoate and beta-alanine
Step 1 of 1: pantoate--beta-alanine ligase (AMP-forming) (EC 6.3.2.1). Genes: panC (DMB68_13880, A0A2V4C106)
  (R)-pantoate + beta-alanine + ATP = (R)-pantothenate + AMP + diphosphate + H(+) [RHEA:10912]

Pathway: (R)-pantothenate biosynthesis (cofactor biosynthesis) in Flavobacterium hydrophilum.
